Organism: Phaeobacter italicus. Proteins placed by automatic annotation (unreviewed entries).

Sub-pathway: L-homocysteine from O-succinyl-L-homoserine
Step 1 of 1. Genes: metZ (NIT7321_02744, A0A0H5D4C4)
  O-succinyl-L-homoserine + hydrogen sulfide = L-homocysteine + succinate [RHEA:27826]

Sub-pathway: L-homoserine from L-aspartate
Step 1 of 3: aspartate kinase (EC 2.7.2.4). Genes: lysC (NIT7321_02748, A0A0H5D581)
  L-aspartate + ATP = 4-phospho-L-aspartate + ADP [RHEA:23776]
Step 2 of 3: aspartate-semialdehyde dehydrogenase (EC 1.2.1.11). Genes: asd2 (NIT7321_03108, A0A0H5DDI2)
  L-aspartate 4-semialdehyde + phosphate + NADP(+) = 4-phospho-L-aspartate + NADPH + H(+) [RHEA:24284]

Sub-pathway: O-acetyl-L-homoserine from L-homoserine
Step 1 of 1: homoserine O-acetyltransferase (EC 2.3.1.31). Genes: metA (NIT7321_02109, A0A0H5D290)
  L-homoserine + acetyl-CoA = O-acetyl-L-homoserine + CoA [RHEA:13701]

Not placed at a step:
Other members. Genes: hom (NIT7321_00514, A0A0H5CXB0)

Pathway: L-methionine biosynthesis via de novo pathway (amino-acid biosynthesis) in Phaeobacter italicus.
